Organism: Deinobacterium chartae. Proteins placed by automatic annotation (unreviewed entries).

Sub-pathway: GMP from XMP (L-Gln route)
Step 1 of 1: GMP synthase (glutamine-hydrolyzing) (EC 6.3.5.2). Genes: guaA (HNR42_001843, A0A841I1Z6)
  XMP + L-glutamine + ATP + H2O = GMP + L-glutamate + AMP + diphosphate + 2 H(+) [RHEA:11680]

Pathway: GMP biosynthesis (purine metabolism) in Deinobacterium chartae.
